A KEGG organism pathway
Organism: Cryptococcus bacillisporus (Eukaryotes > Fungi > Basidiomycetes > Tremellomycetes)
Projected from a reference pathway through KEGG orthologs, so not all of it need apply to this organism.

Reaction sequence 1:
1. D-Mannose => D-Mannose 6-phosphate. ATP + D-Mannose <=> ADP + D-Mannose 6-phosphate (R01326, EC 2.7.1.1). Catalysed by hexokinase: I312_102799 (91982845), I312_105678 (91985723).
2. D-Mannose 6-phosphate <=> D-Mannose 1-phosphate (R01818, EC 5.4.2.8). Catalysed by phosphomannomutase: I312_106137 (91986180).
3. D-Mannose 1-phosphate => GDP-mannose. GTP + D-Mannose 1-phosphate <=> Diphosphate + GDP-mannose (R00885, EC 2.7.7.13). Catalysed by mannose-1-phosphate guanylyltransferase: I312_101983 (91982031), I312_104962 (91985007).

Further reactions:
- D-Fructose 6-phosphate <=> D-Mannose 6-phosphate. D-Mannose 6-phosphate <=> D-Fructose 6-phosphate (R00772, EC 5.3.1.8). Catalysed by mannose-6-phosphate isomerase: I312_103274 (91983319), I312_103473 (91983518).
- D-Fructose => D-Fructose 6-phosphate. ATP + D-Fructose <=> ADP + D-Fructose 6-phosphate (R00760, EC 2.7.1.1). Catalysed by hexokinase: I312_102799, I312_105678.
- D-Fructose 6-phosphate => D-Fructose 1,6-bisphosphate. ATP + D-Fructose 6-phosphate <=> ADP + D-Fructose 1,6-bisphosphate (R00756, EC 2.7.1.11). Catalysed by 6-phosphofructokinase 1: I312_100109 (91980157).
- D-Fructose 1,6-bisphosphate => D-Fructose 6-phosphate. D-Fructose 1,6-bisphosphate + H2O <=> D-Fructose 6-phosphate + Orthophosphate (R00762, EC 3.1.3.11). Catalysed by fructose-1,6-bisphosphatase I: I312_102432 (91982479).
- D-Fructose 1,6-bisphosphate <=> D-Glyceraldehyde 3-phosphate. D-Fructose 1,6-bisphosphate <=> Glycerone phosphate + D-Glyceraldehyde 3-phosphate (R01068, EC 4.1.2.13). Catalysed by fructose-bisphosphate aldolase, class II: I312_101854 (91981902), I312_103031 (91983077).
- D-Glyceraldehyde 3-phosphate <=> Glycerone phosphate (R01015, EC 5.3.1.1). Catalysed by triosephosphate isomerase (TIM): I312_104672 (91984717).
- beta-D-Fructose 2,6-bisphosphate => D-Fructose 6-phosphate. beta-D-Fructose 2,6-bisphosphate + H2O <=> D-Fructose 6-phosphate + Orthophosphate (R00763, EC 3.1.3.46). Catalysed by 6-phosphofructo-2-kinase / fructose-2,6-biphosphatase 2: I312_103183 (91983228); 6-phosphofructo-2-kinase / fructose-2,6-biphosphatase 4: I312_101103 (91981151).
- D-Fructose 1-phosphate <=> Glycerone phosphate + D-Glyceraldehyde (R02568, EC 4.1.2.13). Catalysed by fructose-bisphosphate aldolase, class II: I312_101854, I312_103031.
- D-Glyceraldehyde => D-Glyceraldehyde 3-phosphate. ATP + D-Glyceraldehyde <=> ADP + D-Glyceraldehyde 3-phosphate (R01059, EC 2.7.1.28). Catalysed by triose/dihydroxyacetone kinase / FAD-AMP lyase (cyclizing): I312_100886 (91980934), I312_102104 (91982152).
- L-Rhamnofuranose => L-Rhamnono-1,4-lactone. L-Rhamnofuranose + NAD+ <=> L-Rhamnono-1,4-lactone + NADH + H+ (R03942, EC 1.1.1.173). Catalysed by L-rhamnose 1-dehydrogenase: I312_101632 (91981680).
- L-Rhamnonate => 2-Dehydro-3-deoxy-L-rhamnonate. L-Rhamnonate <=> 2-Dehydro-3-deoxy-L-rhamnonate + H2O (R03774, EC 4.2.1.90). Catalysed by L-rhamnonate dehydratase: I312_101631 (91981679).
- D-Sorbitol <=> D-Fructose. D-Sorbitol + NAD+ <=> D-Fructose + NADH + H+ (R00875, EC 1.1.1.14). Catalysed by L-iditol 2-dehydrogenase: I312_100110 (91980158).
- D-Allose 6-phosphate <=> D-Allulose 6-phosphate (R09030, EC 5.3.1.6). Catalysed by ribose 5-phosphate isomerase B: I312_100885 (91980933).
- L-Sorbose => D-Sorbitol. D-Sorbitol + NADP+ <=> L-Sorbose + NADPH + H+ (R07346, EC 1.1.1.289). Catalysed by sorbose reductase: I312_100757 (91980805).
- L-Fuconate => 2-Dehydro-3-deoxy-L-fuconate. L-Fuconate <=> 2-Dehydro-3-deoxy-L-fuconate + H2O (R03688, EC 4.2.1.68). Catalysed by L-fuconate dehydratase: I312_102969 (91983015).
- L-Rhamnose => L-Rhamnono-1,4-lactone. L-Rhamnose + NADP+ <=> L-Rhamnono-1,4-lactone + NADPH + H+ (R10788, EC 1.1.1.377, 1.1.1.378). Catalysed by L-rhamnose 1-dehydrogenase: I312_101632.
- L-Rhamnose => L-Rhamnono-1,4-lactone. L-Rhamnose + NAD+ <=> L-Rhamnono-1,4-lactone + NADH + H+ (R10995, EC 1.1.1.378). Catalysed by L-rhamnose 1-dehydrogenase: I312_101632.

The pathway described above: Fructose and mannose metabolism - Cryptococcus bacillisporus
KEGG pathway cbas00051
Class: Metabolism > Carbohydrate metabolism

Modules complete in this genome:
- GDP-Man biosynthesis, Man => GDP-Man (M01015)
- GDP-Man biosynthesis, Fru-6P => GDP-Man (M01000)
